Acarbose and validamycin biosynthesis - Acinetobacter thermotolerans
KEGG pathway atv00525
Organism: Acinetobacter thermotolerans (Prokaryotes > Bacteria > other Gammaproteobacteria > Acinetobacter)
Genes are placed on KEGG's reference pathway by orthology. The organism may not use every step.
Only part of this genome's gene assignments is listed here.
Class: Metabolism > Biosynthesis of other secondary metabolites

## Reactions
- D-Glucose 1-phosphate => dTDP-glucose. dTTP + D-Glucose 1-phosphate <=> Diphosphate + dTDP-glucose (R02328, EC 2.7.7.24). Catalysed by glucose-1-phosphate thymidylyltransferase: rfbA (ABEF79_02695).
- dTDP-glucose => dTDP-4-oxo-6-deoxy-D-glucose. dTDP-glucose <=> dTDP-4-oxo-6-deoxy-D-glucose + H2O (R06513, EC 4.2.1.46). Catalysed by dTDP-glucose 4,6-dehydratase: rfbB (ABEF79_02690).
